A KEGG organism pathway
Organism: Paraburkholderia acidisoli (Prokaryotes > Bacteria > Betaproteobacteria > Paraburkholderia)
Projected from a reference pathway through KEGG orthologs, so not all of it need apply to this organism.

Genes:
  FAZ98_02295: WcaI family glycosyltransferase [K03208]
  FAZ98_02305: putative colanic acid biosynthesis acetyltransferase [K03818; EC 2.3.1.-]
  cysE (FAZ98_05860): serine O-acetyltransferase [K00640; EC 2.3.1.30]
  FAZ98_11515: serine acetyltransferase [K00640; EC 2.3.1.30]
  FAZ98_15055: serine acetyltransferase [K00640; EC 2.3.1.30]
  FAZ98_02900: acyltransferase family protein [K16568]
  FAZ98_02905: acyltransferase family protein [K16568]

This pathway is Exopolysaccharide biosynthesis - Paraburkholderia acidisoli.
KEGG pathway pacs00543
Class: Metabolism > Glycan biosynthesis and metabolism
